A KEGG organism pathway
Organism: Arcanobacterium pinnipediorum (Prokaryotes > Bacteria > Actinomycetota > Arcanobacterium)
Genes are placed on KEGG's reference pathway by orthology. The organism may not use every step.

[Genes]
* NG665_00820: hypothetical protein [K01190; EC 3.2.1.23]
* NG665_00160: alpha-L-fucosidase [K01206; EC 3.2.1.51]

This pathway is Other glycan degradation - Arcanobacterium pinnipediorum.
KEGG pathway apii00511
Class: Metabolism > Glycan biosynthesis and metabolism
